Organism: Candidatus Moduliflexus flocculans. Proteins placed by automatic annotation (unreviewed entries).

Sub-pathway: L-serine from 3-phospho-D-glycerate
Step 1 of 3: phosphoglycerate dehydrogenase (EC 1.1.1.95); 2-oxoglutarate reductase (EC 1.1.1.399). Genes: U14_00475 (A0A0S6VVW9)
  (2R)-3-phosphoglycerate + NAD(+) = 3-phosphooxypyruvate + NADH + H(+) [RHEA:12641]
  (R)-2-hydroxyglutarate + NAD(+) = 2-oxoglutarate + NADH + H(+) [RHEA:49612]

Pathway: L-serine biosynthesis (amino-acid biosynthesis) in Candidatus Moduliflexus flocculans.
